Pathway: Phenylpropanoid biosynthesis - Lycium barbarum (goji berry)
KEGG pathway lbb00940
Organism: Lycium barbarum (goji berry) (Eukaryotes > Plants > Eudicots > Nightshade family)
Projected from a reference pathway through KEGG orthologs, so not all of it need apply to this organism.
Class: Metabolism > Biosynthesis of other secondary metabolites

Phenylpropanoids are a group of plant secondary metabolites derived from phenylalanine and having a wide variety of functions both as structural and signaling molecules. Phenylalanine is first converted to cinnamic acid by deamination. It is followed by hydroxylation and frequent methylation to generate coumaric acid and other acids with a phenylpropane (C6-C3) unit. Reduction of the CoA-activated carboxyl groups of these acids results in the corresponding aldehydes and alcohols. The alcohols are called monolignols, the starting compounds for biosynthesis of lignin.

## Monolignol biosynthesis, phenylalanine/tyrosine => monolignol (module M00039, complete in this genome)
1. L-Phenylalanine => trans-Cinnamate. L-Phenylalanine <=> trans-Cinnamate + Ammonia (R00697, EC 4.3.1.24). Catalysed by phenylalanine ammonia-lyase: 132606885, 132630037, 132630038, 132640013.
2. trans-Cinnamate => 4-Coumarate. trans-Cinnamate + [Reduced NADPH---hemoprotein reductase] + Oxygen <=> 4-Coumarate + [Oxidized NADPH---hemoprotein reductase] + H2O (R02253, EC 1.14.14.91). Catalysed by trans-cinnamate 4-monooxygenase: 132606622, 132606633, 132640606.
3. New starting compound: L-Tyrosine => 4-Coumarate. Reaction R00737. No gene is listed for this step.
4. 4-Coumarate => p-Coumaroyl-CoA. ATP + 4-Coumarate + CoA <=> AMP + Diphosphate + p-Coumaroyl-CoA (R01616, EC 6.2.1.12). Catalysed by 4-coumarate--CoA ligase: 132599227, 132600449, 132602796, 132603613, 132616475, 132616477, 132621398, 132632245, 132632506, 132633116, 132635382, 132635383.
5. p-Coumaroyl-CoA => 4-Hydroxycinnamyl aldehyde. 4-Hydroxycinnamyl aldehyde + CoA + NADP+ <=> p-Coumaroyl-CoA + NADPH + H+ (R01615, EC 1.2.1.44). Catalysed by cinnamoyl-CoA reductase: 132598990, 132633020.
6. 4-Hydroxycinnamyl aldehyde => 4-Coumaryl alcohol. 4-Hydroxycinnamyl aldehyde + NADPH + H+ <=> 4-Coumaryl alcohol + NADP+ (R07437, EC 1.1.1.195). Catalysed by cinnamyl-alcohol dehydrogenase: 132598991, 132599702, 132603781, 132606273, 132607928, 132611392, 132623891; cinnamyl-alcohol dehydrogenase: 132605897, 132605901, 132621737, 132621927, 132623194, 132624716, 132631554.
7. From the product of step 4: p-Coumaroyl-CoA => 4-Coumaroylshikimate. p-Coumaroyl-CoA + Shikimate <=> CoA + 4-Coumaroylshikimate (R02416, EC 2.3.1.133). Catalysed by shikimate O-hydroxycinnamoyltransferase: 132598818, 132599531, 132600185, 132600504, 132600726, 132600727, 132600730, 132602218, 132602624, 132602825, 132602946, 132603625, 132604041, 132604314, 132604320, 132604504, 132605208, 132605865, 132607739, 132608013, 132611389, 132614063, 132617107, 132619618, 132624249, 132624267, 132625296, 132629192, 132629193, 132633084, 132633812, 132636570, 132636574, 132638024, 132638825, 132638826, 132638827, 132642388, 132642646, 132644637.
8. 4-Coumaroylshikimate => 5-O-Caffeoylshikimic acid. 4-Coumaroylshikimate + [Reduced NADPH---hemoprotein reductase] + Oxygen <=> 5-O-Caffeoylshikimic acid + [Oxidized NADPH---hemoprotein reductase] + H2O (R06582, EC 1.14.14.96). Catalysed by 5-O-(4-coumaroyl)-D-quinate 3'-monooxygenase: 132607582, 132607583, 132607584, 132607585, 132607586, 132607587, 132626332, 132645355.
9. 5-O-Caffeoylshikimic acid => Caffeoyl-CoA. 5-O-Caffeoylshikimic acid + CoA <=> Caffeoyl-CoA + Shikimate (R07433, EC 2.3.1.133). Catalysed by shikimate O-hydroxycinnamoyltransferase: 132598818, 132599531, 132600185, 132600504, 132600726, 132600727, 132600730, 132602218, 132602624, 132602825, 132602946, 132603625, 132604041, 132604314, 132604320, 132604504, 132605208, 132605865, 132607739, 132608013, 132611389, 132614063, 132617107, 132619618, 132624249, 132624267, 132625296, 132629192, 132629193, 132633084, 132633812, 132636570, 132636574, 132638024, 132638825, 132638826, 132638827, 132642388, 132642646, 132644637.
10. Caffeoyl-CoA => Feruloyl-CoA. S-Adenosyl-L-methionine + Caffeoyl-CoA <=> S-Adenosyl-L-homocysteine + Feruloyl-CoA (R01942, EC 2.1.1.104). Catalysed by caffeoyl-CoA O-methyltransferase: 132599027, 132606507, 132609942, 132622191, 132622192, 132623536, 132627190, 132629073.
11. Feruloyl-CoA => Coniferyl aldehyde. Coniferyl aldehyde + CoA + NADP+ <=> Feruloyl-CoA + NADPH + H+ (R02193, EC 1.2.1.44). Catalysed by cinnamoyl-CoA reductase: 132598990, 132633020.
12. Coniferyl aldehyde => Coniferyl alcohol. Coniferyl alcohol + NADP+ <=> Coniferyl aldehyde + NADPH + H+ (R02593, EC 1.1.1.195). Catalysed by cinnamyl-alcohol dehydrogenase: 132598991, 132599702, 132603781, 132606273, 132607928, 132611392, 132623891; cinnamyl-alcohol dehydrogenase: 132605897, 132605901, 132621737, 132621927, 132623194, 132624716, 132631554.
13. From the product of step 11: Coniferyl aldehyde => 5-Hydroxyconiferaldehyde. Coniferyl aldehyde + NADPH + H+ + Oxygen <=> 5-Hydroxyconiferaldehyde + NADP+ + H2O (R06572, EC 1.14.13.-). Catalysed by ferulate-5-hydroxylase: 132618780, 132621675.
14. 5-Hydroxyconiferaldehyde => Sinapoyl aldehyde. 5-Hydroxyconiferaldehyde + S-Adenosyl-L-methionine <=> Sinapoyl aldehyde + S-Adenosyl-L-homocysteine (R06576, EC 2.1.1.68). Catalysed by caffeic acid 3-O-methyltransferase / acetylserotonin O-methyltransferase / flavone 3'-O-methyltransferase: 132604937, 132607228, 132626646, 132626663, 132631985, 132632002, 132632190.
15. Sinapoyl aldehyde => Sinapyl alcohol. Sinapyl alcohol + NADP+ <=> Sinapoyl aldehyde + NADPH + H+ (R03918, EC 1.1.1.195). Catalysed by cinnamyl-alcohol dehydrogenase: 132598991, 132599702, 132603781, 132606273, 132607928, 132611392, 132623891; cinnamyl-alcohol dehydrogenase: 132605897, 132605901, 132621737, 132621927, 132623194, 132624716, 132631554.

## Further reactions
- trans-Cinnamate => Cinnamoyl-CoA. ATP + trans-Cinnamate + CoA <=> AMP + Diphosphate + Cinnamoyl-CoA (R02255, EC 6.2.1.12). Catalysed by 4-coumarate--CoA ligase: 132599227, 132600449, 132602796, 132603613, 132616475, 132616477, 132621398, 132632245, 132632506, 132633116, 132635382, 132635383.
- Cinnamoyl-CoA => Cinnamaldehyde. Cinnamaldehyde + CoA + NADP+ <=> Cinnamoyl-CoA + NADPH + H+ (R02506, EC 1.2.1.44). Catalysed by cinnamoyl-CoA reductase: 132598990, 132633020.
- Cinnamoyl-CoA => p-Coumaroyl-CoA. Cinnamoyl-CoA + [Reduced NADPH---hemoprotein reductase] + Oxygen <=> p-Coumaroyl-CoA + [Oxidized NADPH---hemoprotein reductase] + H2O (R08815, EC 1.14.14.91). Catalysed by trans-cinnamate 4-monooxygenase: 132606622, 132606633, 132640606.
- p-Coumaroyl-CoA => p-Coumaroyl quinic acid. p-Coumaroyl-CoA + Quinate <=> CoA + p-Coumaroyl quinic acid (R07432, EC 2.3.1.133). Catalysed by shikimate O-hydroxycinnamoyltransferase: 132598818, 132599531, 132600185, 132600504, 132600726, 132600727, 132600730, 132602218, 132602624, 132602825, 132602946, 132603625, 132604041, 132604314, 132604320, 132604504, 132605208, 132605865, 132607739, 132608013, 132611389, 132614063, 132617107, 132619618, 132624249, 132624267, 132625296, 132629192, 132629193, 132633084, 132633812, 132636570, 132636574, 132638024, 132638825, 132638826, 132638827, 132642388, 132642646, 132644637.
- p-Coumaroyl quinic acid => Chlorogenate. p-Coumaroyl quinic acid + [Reduced NADPH---hemoprotein reductase] + Oxygen <=> Chlorogenate + [Oxidized NADPH---hemoprotein reductase] + H2O (R04342, EC 1.14.14.96). Catalysed by 5-O-(4-coumaroyl)-D-quinate 3'-monooxygenase: 132607582, 132607583, 132607584, 132607585, 132607586, 132607587, 132626332, 132645355.
- Chlorogenate => Caffeoyl-CoA. Caffeoyl-CoA + Quinate <=> CoA + Chlorogenate (R01945, EC 2.3.1.133). Catalysed by shikimate O-hydroxycinnamoyltransferase: 132598818, 132599531, 132600185, 132600504, 132600726, 132600727, 132600730, 132602218, 132602624, 132602825, 132602946, 132603625, 132604041, 132604314, 132604320, 132604504, 132605208, 132605865, 132607739, 132608013, 132611389, 132614063, 132617107, 132619618, 132624249, 132624267, 132625296, 132629192, 132629193, 132633084, 132633812, 132636570, 132636574, 132638024, 132638825, 132638826, 132638827, 132642388, 132642646, 132644637.
- Caffeoyl-CoA => Caffeic aldehyde. Caffeic aldehyde + CoA + NADP+ <=> Caffeoyl-CoA + NADPH + H+ (R01941, EC 1.2.1.44). Catalysed by cinnamoyl-CoA reductase: 132598990, 132633020.
- Caffeic aldehyde => Caffeyl alcohol. Caffeic aldehyde + NADPH + H+ <=> Caffeyl alcohol + NADP+ (R06571, EC 1.1.1.195). Catalysed by cinnamyl-alcohol dehydrogenase: 132598991, 132599702, 132603781, 132606273, 132607928, 132611392, 132623891.
- Caffeyl alcohol => Coniferyl alcohol. Caffeyl alcohol + S-Adenosyl-L-methionine <=> Coniferyl alcohol + S-Adenosyl-L-homocysteine (R06575, EC 2.1.1.68). Catalysed by caffeic acid 3-O-methyltransferase / acetylserotonin O-methyltransferase / flavone 3'-O-methyltransferase: 132604937, 132607228, 132626646, 132626663, 132631985, 132632002, 132632190.
- Coniferyl alcohol => Coniferin. UDP-glucose + Coniferyl alcohol <=> UDP + Coniferin (R02594, EC 2.4.1.111). Catalysed by coniferyl-alcohol glucosyltransferase: 132622667, 132623644, 132623647, 132624927.
- Coniferyl alcohol <=> Guaiacyl lignin (R02596, EC 1.11.1.7). Catalysed by peroxidase: 132598757, 132598775, 132598776, 132599058, 132600102, 132600178, 132602573, 132603371, 132603905, 132604169, 132604291, 132605282, 132605288, 132605290, 132605292, 132605407, 132606400, 132606754, 132607525, 132611401, 132611416, 132612284, 132613127, 132614121, 132614378, 132614412, 132614498, 132614591, 132614799, 132615615, 132615682, 132616062, 132616198, 132616796, 132617312, 132617365, 132617366, 132617633, 132618010, 132618022, 132618169, 132618232, 132618350, 132618364, 132618367, 132618497, 132618552, 132618561, 132618580, 132618690, 132620195, 132620313, 132621240, 132621299, 132621402, 132621437, 132621573, 132621579, 132621978, 132622347, 132622639, 132622948, 132622950, 132623121, 132623205, 132623692, 132623830, 132623849, 132623949, 132624040, 132624049, 132624782, 132624989, 132626013, 132626015, 132626524, 132626721, 132627242, 132627256, 132627367, 132628949, 132628950, 132629196, 132629273, 132629362, 132630079, 132631131, 132631195, 132631370, 132631811, 132633400, 132634096, 132634097, 132634130, 132634363, 132635608, 132636633, 132636634, 132637897, 132638523, 132638695, 132638696, 132638698, 132638699, 132638700, 132638701, 132638706, 132638707, 132640107, 132640436, 132640437, 132640580, 132640581, 132640582, 132640767, 132641889, 132642176, 132642177, 132642344, 132642693, 132643566, 132643567; peroxiredoxin 6: 132633341.
- Coniferyl alcohol => 5-Hydroxyconiferyl alcohol. Coniferyl alcohol + NADPH + H+ + Oxygen <=> 5-Hydroxyconiferyl alcohol + NADP+ + H2O (R06573, EC 1.14.13.-). Catalysed by ferulate-5-hydroxylase: 132618780, 132621675.
- 5-Hydroxyconiferyl alcohol => Sinapyl alcohol. 5-Hydroxyconiferyl alcohol + S-Adenosyl-L-methionine <=> Sinapyl alcohol + S-Adenosyl-L-homocysteine (R06577, EC 2.1.1.68). Catalysed by caffeic acid 3-O-methyltransferase / acetylserotonin O-methyltransferase / flavone 3'-O-methyltransferase: 132604937, 132607228, 132626646, 132626663, 132631985, 132632002, 132632190.
- Sinapyl alcohol => Syringin. UDP-glucose + Sinapyl alcohol <=> UDP + Syringin (R03605, EC 2.4.1.111). Catalysed by coniferyl-alcohol glucosyltransferase: 132622667, 132623644, 132623647, 132624927.
- Sinapyl alcohol <=> Syringyl lignin (R03919, EC 1.11.1.7). Catalysed by peroxidase: 132598757, 132598775, 132598776, 132599058, 132600102, 132600178, 132602573, 132603371, 132603905, 132604169, 132604291, 132605282, 132605288, 132605290, 132605292, 132605407, 132606400, 132606754, 132607525, 132611401, 132611416, 132612284, 132613127, 132614121, 132614378, 132614412, 132614498, 132614591, 132614799, 132615615, 132615682, 132616062, 132616198, 132616796, 132617312, 132617365, 132617366, 132617633, 132618010, 132618022, 132618169, 132618232, 132618350, 132618364, 132618367, 132618497, 132618552, 132618561, 132618580, 132618690, 132620195, 132620313, 132621240, 132621299, 132621402, 132621437, 132621573, 132621579, 132621978, 132622347, 132622639, 132622948, 132622950, 132623121, 132623205, 132623692, 132623830, 132623849, 132623949, 132624040, 132624049, 132624782, 132624989, 132626013, 132626015, 132626524, 132626721, 132627242, 132627256, 132627367, 132628949, 132628950, 132629196, 132629273, 132629362, 132630079, 132631131, 132631195, 132631370, 132631811, 132633400, 132634096, 132634097, 132634130, 132634363, 132635608, 132636633, 132636634, 132637897, 132638523, 132638695, 132638696, 132638698, 132638699, 132638700, 132638701, 132638706, 132638707, 132640107, 132640436, 132640437, 132640580, 132640581, 132640582, 132640767, 132641889, 132642176, 132642177, 132642344, 132642693, 132643566, 132643567; peroxiredoxin 6: 132633341.
- 5-Hydroxyconiferyl alcohol <=> 5-Hydroxy-guaiacyl lignin (R07443, EC 1.11.1.7). Catalysed by peroxidase: 132598757, 132598775, 132598776, 132599058, 132600102, 132600178, 132602573, 132603371, 132603905, 132604169, 132604291, 132605282, 132605288, 132605290, 132605292, 132605407, 132606400, 132606754, 132607525, 132611401, 132611416, 132612284, 132613127, 132614121, 132614378, 132614412, 132614498, 132614591, 132614799, 132615615, 132615682, 132616062, 132616198, 132616796, 132617312, 132617365, 132617366, 132617633, 132618010, 132618022, 132618169, 132618232, 132618350, 132618364, 132618367, 132618497, 132618552, 132618561, 132618580, 132618690, 132620195, 132620313, 132621240, 132621299, 132621402, 132621437, 132621573, 132621579, 132621978, 132622347, 132622639, 132622948, 132622950, 132623121, 132623205, 132623692, 132623830, 132623849, 132623949, 132624040, 132624049, 132624782, 132624989, 132626013, 132626015, 132626524, 132626721, 132627242, 132627256, 132627367, 132628949, 132628950, 132629196, 132629273, 132629362, 132630079, 132631131, 132631195, 132631370, 132631811, 132633400, 132634096, 132634097, 132634130, 132634363, 132635608, 132636633, 132636634, 132637897, 132638523, 132638695, 132638696, 132638698, 132638699, 132638700, 132638701, 132638706, 132638707, 132640107, 132640436, 132640437, 132640580, 132640581, 132640582, 132640767, 132641889, 132642176, 132642177, 132642344, 132642693, 132643566, 132643567; peroxiredoxin 6: 132633341.
- Caffeic aldehyde => Coniferyl aldehyde. Caffeic aldehyde + S-Adenosyl-L-methionine <=> Coniferyl aldehyde + S-Adenosyl-L-homocysteine (R06574, EC 2.1.1.68). Catalysed by caffeic acid 3-O-methyltransferase / acetylserotonin O-methyltransferase / flavone 3'-O-methyltransferase: 132604937, 132607228, 132626646, 132626663, 132631985, 132632002, 132632190.
- Coniferyl aldehyde => Ferulate. Coniferyl aldehyde + H2O + NAD+ <=> Ferulate + NADH + H+ (R05700, EC 1.2.1.68). Catalysed by coniferyl-aldehyde dehydrogenase: 132636780, 132636781.
- Ferulate => Feruloyl-CoA. ATP + Ferulate + CoA <=> AMP + Diphosphate + Feruloyl-CoA (R02194, EC 6.2.1.12). Catalysed by 4-coumarate--CoA ligase: 132599227, 132600449, 132602796, 132603613, 132616475, 132616477, 132621398, 132632245, 132632506, 132633116, 132635382, 132635383.
- 5-Hydroxyferuloyl-CoA => 5-Hydroxyconiferaldehyde. 5-Hydroxyferuloyl-CoA + NADPH + H+ <=> 5-Hydroxyconiferaldehyde + CoA + NADP+ (R06569, EC 1.2.1.44). Catalysed by cinnamoyl-CoA reductase: 132598990, 132633020.
- 5-Hydroxyconiferaldehyde => 5-Hydroxyconiferyl alcohol. 5-Hydroxyconiferaldehyde + NADPH + H+ <=> 5-Hydroxyconiferyl alcohol + NADP+ (R06570, EC 1.1.1.195). Catalysed by cinnamyl-alcohol dehydrogenase: 132598991, 132599702, 132603781, 132606273, 132607928, 132611392, 132623891; cinnamyl-alcohol dehydrogenase: 132605897, 132605901, 132621737, 132621927, 132623194, 132624716, 132631554.
- 5-Hydroxyferuloyl-CoA => Sinapoyl-CoA. 5-Hydroxyferuloyl-CoA + S-Adenosyl-L-methionine <=> Sinapoyl-CoA + S-Adenosyl-L-homocysteine (R06578, EC 2.1.1.104). Catalysed by caffeoyl-CoA O-methyltransferase: 132599027, 132606507, 132609942, 132622191, 132622192, 132623536, 132627190, 132629073.
- Sinapoyl-CoA => Sinapoyl aldehyde. Sinapoyl aldehyde + CoA + NADP+ <=> Sinapoyl-CoA + NADPH + H+ (R02220, EC 1.2.1.44). Catalysed by cinnamoyl-CoA reductase: 132598990, 132633020.
- Sinapoyl aldehyde => Sinapate. Sinapoyl aldehyde + NAD+ + H2O <=> Sinapate + NADH + H+ (R07441, EC 1.2.1.68). Catalysed by coniferyl-aldehyde dehydrogenase: 132636780, 132636781.
- Sinapate => Sinapoyl-CoA. ATP + Sinapate + CoA <=> AMP + Diphosphate + Sinapoyl-CoA (R02221, EC 6.2.1.12). Catalysed by 4-coumarate--CoA ligase: 132599227, 132600449, 132602796, 132603613, 132616475, 132616477, 132621398, 132632245, 132632506, 132633116, 132635382, 132635383.
- Sinapoyl aldehyde => Sinapate. Sinapoyl aldehyde + NADP+ + H2O <=> Sinapate + NADPH + H+ (R07442, EC 1.2.1.68). Catalysed by coniferyl-aldehyde dehydrogenase: 132636780, 132636781.
- Ferulate => 5-Hydroxyferulic acid. Ferulate + NADPH + H+ + Oxygen <=> 5-Hydroxyferulic acid + NADP+ + H2O (R07440, EC 1.14.13.-). Catalysed by ferulate-5-hydroxylase: 132618780, 132621675.
- 5-Hydroxyferulic acid => Sinapate. S-Adenosyl-L-methionine + 5-Hydroxyferulic acid <=> S-Adenosyl-L-homocysteine + Sinapate (R02379, EC 2.1.1.68). Catalysed by caffeic acid 3-O-methyltransferase / acetylserotonin O-methyltransferase / flavone 3'-O-methyltransferase: 132604937, 132607228, 132626646, 132626663, 132631985, 132632002, 132632190.
- 5-Hydroxyferulic acid => 5-Hydroxyferuloyl-CoA. 5-Hydroxyferulic acid + CoA + ATP <=> 5-Hydroxyferuloyl-CoA + AMP + Diphosphate (R06583, EC 6.2.1.12). Catalysed by 4-coumarate--CoA ligase: 132599227, 132600449, 132602796, 132603613, 132616475, 132616477, 132621398, 132632245, 132632506, 132633116, 132635382, 132635383.
- Coniferyl aldehyde => Ferulate. Coniferyl aldehyde + H2O + NADP+ <=> Ferulate + NADPH + H+ (R05701, EC 1.2.1.68). Catalysed by coniferyl-aldehyde dehydrogenase: 132636780, 132636781.
- Caffeate => Caffeoyl-CoA. ATP + Caffeate + CoA <=> AMP + Diphosphate + Caffeoyl-CoA (R01943, EC 6.2.1.12). Catalysed by 4-coumarate--CoA ligase: 132599227, 132600449, 132602796, 132603613, 132616475, 132616477, 132621398, 132632245, 132632506, 132633116, 132635382, 132635383.
- Caffeate => Ferulate. S-Adenosyl-L-methionine + Caffeate <=> S-Adenosyl-L-homocysteine + Ferulate (R03366, EC 2.1.1.68). Catalysed by caffeic acid 3-O-methyltransferase / acetylserotonin O-methyltransferase / flavone 3'-O-methyltransferase: 132604937, 132607228, 132626646, 132626663, 132631985, 132632002, 132632190.
- 4-Coumaryl alcohol => 4-Hydroxycinnamyl alcohol 4-D-glucoside. UDP-glucose + 4-Coumaryl alcohol <=> UDP + 4-Hydroxycinnamyl alcohol 4-D-glucoside (R04005, EC 2.4.1.111). Catalysed by coniferyl-alcohol glucosyltransferase: 132622667, 132623644, 132623647, 132624927.
- 4-Coumaryl alcohol <=> p-Hydroxyphenyl lignin (R04007, EC 1.11.1.7). Catalysed by peroxidase: 132598757, 132598775, 132598776, 132599058, 132600102, 132600178, 132602573, 132603371, 132603905, 132604169, 132604291, 132605282, 132605288, 132605290, 132605292, 132605407, 132606400, 132606754, 132607525, 132611401, 132611416, 132612284, 132613127, 132614121, 132614378, 132614412, 132614498, 132614591, 132614799, 132615615, 132615682, 132616062, 132616198, 132616796, 132617312, 132617365, 132617366, 132617633, 132618010, 132618022, 132618169, 132618232, 132618350, 132618364, 132618367, 132618497, 132618552, 132618561, 132618580, 132618690, 132620195, 132620313, 132621240, 132621299, 132621402, 132621437, 132621573, 132621579, 132621978, 132622347, 132622639, 132622948, 132622950, 132623121, 132623205, 132623692, 132623830, 132623849, 132623949, 132624040, 132624049, 132624782, 132624989, 132626013, 132626015, 132626524, 132626721, 132627242, 132627256, 132627367, 132628949, 132628950, 132629196, 132629273, 132629362, 132630079, 132631131, 132631195, 132631370, 132631811, 132633400, 132634096, 132634097, 132634130, 132634363, 132635608, 132636633, 132636634, 132637897, 132638523, 132638695, 132638696, 132638698, 132638699, 132638700, 132638701, 132638706, 132638707, 132640107, 132640436, 132640437, 132640580, 132640581, 132640582, 132640767, 132641889, 132642176, 132642177, 132642344, 132642693, 132643566, 132643567; peroxiredoxin 6: 132633341.
- 5-O-Caffeoylshikimic acid => Caffeate. 5-O-Caffeoylshikimic acid + H2O <=> Caffeate + Shikimate (R10701, EC 3.1.1.-). Catalysed by caffeoylshikimate esterase: 132609736, 132613825, 132622115, 132633317, 132641765.

## Compounds on the reference map, across all species
L-Phenylalanine; L-Tyrosine; p-Coumaroyl-CoA; Spermidine; Caffeoyl-CoA; Feruloyl-CoA; Sinapoyl-CoA; trans-Cinnamate; Sinapate; Cinnamoyl-CoA; Coniferyl alcohol; Coniferin; 4-Coumarate; Chlorogenate; Cinnamaldehyde; Sinapine; 1-O-Sinapoyl-beta-D-glucose; Caffeate; Ferulate; Syringin; Sinapyl alcohol; 4-Coumaryl alcohol; Coniferyl aldehyde; Sinapoyl malate; 4-Coumaroylshikimate; 3-(2-Carboxyethenyl)-cis,cis-muconate; 4-Hydroxycinnamyl aldehyde; Sinapoyl aldehyde; 5-Hydroxyferulic acid; 4-Hydroxystyrene; 4-Hydroxycinnamyl alcohol 4-D-glucoside; 4-Vinylcatechol; Anethole; 5-O-Caffeoylshikimic acid; Estragole; Eugenol; Methyleugenol; Isoeugenol; Methylisoeugenol; Caffeic aldehyde; 5-Hydroxyferuloyl-CoA; 5-Hydroxyconiferaldehyde; 5-Hydroxyconiferyl alcohol; Caffeyl alcohol; p-Coumaroyl quinic acid; p-Hydroxyphenyl lignin; Guaiacyl lignin; Syringyl lignin; 5-Hydroxy-guaiacyl lignin; Chavicol; N1,N5,N10-Tricoumaroyl spermidine; N1,N5,N10-Tricaffeoyl spermidine; N1,N5,N10-Triferuloyl spermidine; N1,N5,N10-Tri(hydroxyferuloyl) spermidine; N1,N5-Di(hydroxyferuloyl)-N10-sinapoyl spermidine; Coniferyl acetate; Isochavicol; Coumaryl acetate

## Modules complete in this genome
- Flavanone biosynthesis, phenylalanine => naringenin (M00137)
- Monolignol biosynthesis, phenylalanine/tyrosine => monolignol (M00039)

## Related pathways
- Ubiquinone and other terpenoid-quinone biosynthesis; Phenylalanine, tyrosine and tryptophan biosynthesis; Flavonoid biosynthesis; Stilbenoid, diarylheptanoid and gingerol biosynthesis
